Linoleic acid metabolism - Pantherophis guttatus (corn snake)
KEGG pathway pgut00591
Organism: Pantherophis guttatus (corn snake) (Eukaryotes > Animals > Reptiles > Squamata)
Derived from the reference map by orthology, which does not show that the pathway is active here.
Class: Metabolism > Lipid metabolism

[Reactions]
Phosphatidylcholine => Linoleate. Phosphatidylcholine + H2O <=> 1-Acyl-sn-glycero-3-phosphocholine + Linoleate (R07064, EC 3.1.1.4). Catalysed by secretory phospholipase A2: 117662388, 117669626, 117669665, PLA2G2F (117669666), 117669669, PLA2G12B (117670631), PLA2G1B (117670753), PLA2G3 (117672179), 117675310, PLA2G10 (117679478), PLA2G12A (117679939); phospholipase B1, membrane-associated: PLB1 (117671801); cytosolic phospholipase A2: PLA2G4A (117661092), 117665639, 117665640, 117665641, 117665642, 117665643, 117665646, 117666101, 117666173, 117666175, PLA2G4C (117669031); HRAS-like suppressor 3: 117659047, 117670756, 117675793.
Linoleate => 9(10)-EpOME. Linoleate + Oxygen + NADPH + H+ <=> 9(10)-EpOME + NADP+ + H2O (R07055, EC 1.14.14.1). Catalysed by cytochrome P450 family 2 subfamily C: 117659140; cytochrome P450 family 3 subfamily A: 117660294, 117676798, 117676801, 132709672.
Linoleate => 12(13)-EpOME. Linoleate + Oxygen + NADPH + H+ <=> 12(13)-EpOME + NADP+ + H2O (R07056, EC 1.14.14.1). Catalysed by cytochrome P450 family 2 subfamily C: 117659140; cytochrome P450 family 3 subfamily A: 117660294, 117676798, 117676801, 132709672.
